Organism: Dethiosulfatibacter aminovorans DSM 17477. Proteins placed by automatic annotation (unreviewed entries).

Member: purine-nucleoside phosphorylase (EC 2.4.2.1). Genes: SAMN02745751_00213 (A0A1M6AQN5)
  a purine 2'-deoxy-D-ribonucleoside + phosphate = a purine nucleobase + 2-deoxy-alpha-D-ribose 1-phosphate [RHEA:36431]

Pathway: purine nucleoside salvage (purine metabolism) in Dethiosulfatibacter aminovorans DSM 17477.
